Lysine biosynthesis - Pseudolabrys taiwanensis
KEGG pathway ptaw00300
Organism: Pseudolabrys taiwanensis (Prokaryotes > Bacteria > Alphaproteobacteria > Pseudolabrys)
Projected from a reference pathway through KEGG orthologs, so not all of it need apply to this organism.
Class: Metabolism > Amino acid metabolism

Lysine biosynthesis, succinyl-DAP pathway, aspartate => lysine (module M00016, complete in this genome)
(1) L-Aspartate => 4-Phospho-L-aspartate. ATP + L-Aspartate <=> ADP + 4-Phospho-L-aspartate (R00480, EC 2.7.2.4). Catalysed by aspartate kinase: DW352_16905.
(2) 4-Phospho-L-aspartate => L-Aspartate 4-semialdehyde. L-Aspartate 4-semialdehyde + Orthophosphate + NADP+ <=> 4-Phospho-L-aspartate + NADPH + H+ (R02291, EC 1.2.1.11). Catalysed by aspartate-semialdehyde dehydrogenase: DW352_19770.
(3) L-Aspartate 4-semialdehyde => (2S,4S)-4-Hydroxy-2,3,4,5-tetrahydrodipicolinate. L-Aspartate 4-semialdehyde + Pyruvate <=> (2S,4S)-4-Hydroxy-2,3,4,5-tetrahydrodipicolinate + H2O (R10147, EC 4.3.3.7). Catalysed by 4-hydroxy-tetrahydrodipicolinate synthase: DW352_06035, DW352_06965, DW352_15490, DW352_16805, DW352_17410, DW352_21695.
(4) (2S,4S)-4-Hydroxy-2,3,4,5-tetrahydrodipicolinate => 2,3,4,5-Tetrahydrodipicolinate. 2,3,4,5-Tetrahydrodipicolinate + NAD+ + H2O <=> (2S,4S)-4-Hydroxy-2,3,4,5-tetrahydrodipicolinate + NADH + H+ (R04198, EC 1.17.1.8). Catalysed by 4-hydroxy-tetrahydrodipicolinate reductase: DW352_17855. Alternatively: 2,3,4,5-Tetrahydrodipicolinate + NADP+ + H2O <=> (2S,4S)-4-Hydroxy-2,3,4,5-tetrahydrodipicolinate + NADPH + H+ (R04199, EC 1.17.1.8). Catalysed by 4-hydroxy-tetrahydrodipicolinate reductase: DW352_17855.
(5) 2,3,4,5-Tetrahydrodipicolinate => N-Succinyl-2-L-amino-6-oxoheptanedioate. Succinyl-CoA + 2,3,4,5-Tetrahydrodipicolinate + H2O <=> CoA + N-Succinyl-2-L-amino-6-oxoheptanedioate (R04365, EC 2.3.1.117). Catalysed by 2,3,4,5-tetrahydropyridine-2,6-dicarboxylate N-succinyltransferase: dapD (DW352_21220).
(6) N-Succinyl-2-L-amino-6-oxoheptanedioate <=> N-Succinyl-LL-2,6-diaminoheptanedioate. N-Succinyl-LL-2,6-diaminoheptanedioate + 2-Oxoglutarate <=> N-Succinyl-2-L-amino-6-oxoheptanedioate + L-Glutamate (R04475, EC 2.6.1.17). Catalysed by acetylornithine/N-succinyldiaminopimelate aminotransferase: DW352_22175.
(7) N-Succinyl-LL-2,6-diaminoheptanedioate => LL-2,6-Diaminoheptanedioate. N-Succinyl-LL-2,6-diaminoheptanedioate + H2O <=> Succinate + LL-2,6-Diaminoheptanedioate (R02734, EC 3.5.1.18). Catalysed by succinyl-diaminopimelate desuccinylase: DW352_21215.
(8) LL-2,6-Diaminoheptanedioate <=> meso-2,6-Diaminoheptanedioate (R02735, EC 5.1.1.7). Catalysed by diaminopimelate epimerase: DW352_19885.
(9) meso-2,6-Diaminoheptanedioate => L-Lysine. meso-2,6-Diaminoheptanedioate <=> L-Lysine + CO2 (R00451, EC 4.1.1.20). Catalysed by diaminopimelate decarboxylase: DW352_12110, lysA (DW352_22405).

Further reactions
* meso-2,6-Diaminoheptanedioate => UDP-N-acetylmuramoyl-L-alanyl-gamma-D-glutamyl-meso-2,6-diaminopimelate. ATP + UDP-N-acetylmuramoyl-L-alanyl-D-glutamate + meso-2,6-Diaminoheptanedioate <=> ADP + Orthophosphate + UDP-N-acetylmuramoyl-L-alanyl-gamma-D-glutamyl-meso-2,6-diaminopimelate (R02788, EC 6.3.2.13). Catalysed by UDP-N-acetylmuramoyl-L-alanyl-D-glutamate--2,6-diaminopimelate ligase: DW352_25215.
* UDP-N-acetylmuramoyl-L-alanyl-gamma-D-glutamyl-meso-2,6-diaminopimelate => UDP-N-acetylmuramoyl-L-alanyl-D-glutamyl-6-carboxy-L-lysyl-D-alanyl-D-alanine. ATP + UDP-N-acetylmuramoyl-L-alanyl-gamma-D-glutamyl-meso-2,6-diaminopimelate + D-Alanyl-D-alanine <=> ADP + Orthophosphate + UDP-N-acetylmuramoyl-L-alanyl-D-glutamyl-6-carboxy-L-lysyl-D-alanyl-D-alanine (R04617, EC 6.3.2.10). Catalysed by UDP-N-acetylmuramoyl-tripeptide--D-alanyl-D-alanine ligase: DW352_25220.
* L-Homoserine <=> L-Aspartate 4-semialdehyde. L-Homoserine + NAD+ <=> L-Aspartate 4-semialdehyde + NADH + H+ (R01773, EC 1.1.1.3). Catalysed by homoserine dehydrogenase: DW352_03710.
* L-Homoserine <=> L-Aspartate 4-semialdehyde. L-Homoserine + NADP+ <=> L-Aspartate 4-semialdehyde + NADPH + H+ (R01775, EC 1.1.1.3). Catalysed by homoserine dehydrogenase: DW352_03710.

Modules complete in this genome
* Lysine biosynthesis, succinyl-DAP pathway, aspartate => lysine (M00016)
